MapMan bin: Vesicle trafficking > exocytic trafficking > exocytosis regulation > Exocyst-associated SCD complex > component SCD1
Species: Trochodendron aralioides
Database: MapMan bin assignment (PLAZA 5.0)
Identifier: 22.5.2.1.1
Parent bin: Vesicle trafficking > exocytic trafficking > exocytosis regulation > Exocyst-associated SCD complex

Genes assigned to this bin (1):
- TAR629G2778
